One subsystem of EMBL GEMs Chryseobacterium piperi CTM, a genome-scale metabolic model of Chryseobacterium piperi CTM: 4 reactions and 2 genes.
The model file names no subsystems; reactions are grouped by the subsystem or pathway that their identifiers have in BiGG, VMH, KEGG or MetaCyc, so a group may be only a fragment of its pathway.

reaction | equation | compartment | EC | gene rule | PMID
Dihydrodipicolinate reductase (NADH) reversible | 2,3-Dihydrodipicolinate + H+ + NADH <=> NAD+ + 2,3,4,5-Tetrahydrodipicolinate | cytosol | 1.3.1.26 | WP_034682303.1 | -
L-2,3,4,5-tetrahydrodipicolinate N2-acetyltransferase | Acetyl-CoA + H2O + 2,3,4,5-Tetrahydrodipicolinate => CoA + N-Acetyl-L-2-amino-6-oxopimelate | cytosol | 2.3.1.89 | - | -
E N-acetyl-L,L-diaminopimelate aminotransferase | L-Glutamate + N-Acetyl-L-2-amino-6-oxopimelate <=> 2-Oxoglutarate + N6-Acetyl-LL-2,6-diaminoheptanedioate | cytosol | 2.6.1.- | WP_034683964.1 | -
N-acetyl-L,L-diaminopimelate deacetylase | H2O + N6-Acetyl-LL-2,6-diaminoheptanedioate <=> LL-2,6-Diaminoheptanedioate + Acetate | cytosol | 3.5.1.47 | - | -

Subsystem: Lysine biosynthesis